Organism: Anaerosphaera multitolerans. Proteins placed by automatic annotation (unreviewed entries).

Sub-pathway: L-leucine from 3-methyl-2-oxobutanoate
Step 1 of 4: 2-isopropylmalate synthase (EC 2.3.3.13). Genes: leuA (EF514_06680, A0A437S6J1)
  3-methyl-2-oxobutanoate + acetyl-CoA + H2O = (2S)-2-isopropylmalate + CoA + H(+) [RHEA:21524]
Step 2 of 4: 3-isopropylmalate dehydratase (EC 4.2.1.33). Genes: leuD (EF514_06670, A0A437S6K0), leuC (EF514_06675, A0A437S6M0)
  (2R,3S)-3-isopropylmalate = (2S)-2-isopropylmalate [RHEA:32287]
Step 3 of 4: 3-isopropylmalate dehydrogenase (EC 1.1.1.85). Genes: leuB (EF514_06665, A0A437S6G7)
  (2R,3S)-3-isopropylmalate + NAD(+) = 4-methyl-2-oxopentanoate + CO2 + NADH [RHEA:32271]
Step 4 of 4: branched-chain-amino-acid transaminase (EC 2.6.1.42). Genes: EF514_06635 (A0A437S6H7)
  L-leucine + 2-oxoglutarate = 4-methyl-2-oxopentanoate + L-glutamate [RHEA:18321]
  L-valine + 2-oxoglutarate = 3-methyl-2-oxobutanoate + L-glutamate [RHEA:24813]
  L-isoleucine + 2-oxoglutarate = (S)-3-methyl-2-oxopentanoate + L-glutamate [RHEA:24801]

Pathway: L-leucine biosynthesis (amino-acid biosynthesis) in Anaerosphaera multitolerans.
